Organism: Rattus norvegicus (translated from human by orthology)
Modification: phosphorylation
Evidence: text mining, prediction, high-throughput screens or automatic expansion of pathway diagrams; not curated as such by hand; the effect may be indirect

Proteins and sites reported downstream:
1. Mtor: Ser2448 [REACH; PMID 28333151]

Upstream protein: Tfam
Protein name: Transcription factor A, mitochondrial